S-adenosyl-L-methionine biosynthesis in Janibacter limosus

Class: Amino-acid biosynthesis. Proteins placed by automatic annotation (unreviewed entries).

Sub-pathway: S-adenosyl-L-methionine from L-methionine
Step 1 of 1: methionine adenosyltransferase (EC 2.5.1.6). Genes: metK (EXU32_05680, A0A4V0ZAV2)
  L-methionine + ATP + H2O = S-adenosyl-L-methionine + phosphate + diphosphate [RHEA:21080]
